# Vitamin B6 metabolism - Trichoplusia ni (cabbage looper)
KEGG pathway tnl00750
Organism: Trichoplusia ni (cabbage looper) (Eukaryotes > Animals > Insects > Lepidoptera)
Genes are placed on KEGG's reference pathway by orthology. The organism may not use every step.
Class: Metabolism > Metabolism of cofactors and vitamins

## Reactions
  2-Oxo-3-hydroxy-4-phosphobutanoate <=> O-Phospho-4-hydroxy-L-threonine. O-Phospho-4-hydroxy-L-threonine + 2-Oxoglutarate <=> 2-Oxo-3-hydroxy-4-phosphobutanoate + L-Glutamate (R05085, EC 2.6.1.52). Catalysed by phosphoserine aminotransferase: Psat1 (113500574).
  Pyridoxine phosphate => Pyridoxal phosphate. Pyridoxine phosphate + Oxygen <=> Hydrogen peroxide + Pyridoxal phosphate (R00278, EC 1.4.3.5). Catalysed by pyridoxamine 5'-phosphate oxidase: Pnpo (113498462).
  Pyridoxal => Pyridoxal phosphate. ATP + Pyridoxal <=> ADP + Pyridoxal phosphate (R00174, EC 2.7.1.35). Catalysed by pyridoxine kinase: Pdxk (113499034).
  Pyridoxal phosphate => Pyridoxal. Pyridoxal phosphate + H2O <=> Pyridoxal + Orthophosphate (R00173, EC 3.1.3.74). Catalysed by pyridoxal phosphate phosphatase PHOSPHO2: 113505595.
  Pyridoxine <=> Pyridoxal. Pyridoxine + Oxygen <=> Pyridoxal + Hydrogen peroxide (R01711, EC 1.4.3.5). Catalysed by pyridoxamine 5'-phosphate oxidase: Pnpo.
  Pyridoxine => Pyridoxine phosphate. ATP + Pyridoxine <=> ADP + Pyridoxine phosphate (R01909, EC 2.7.1.35). Catalysed by pyridoxine kinase: Pdxk.
  Pyridoxine phosphate => Pyridoxine. Pyridoxine + Orthophosphate <=> Pyridoxine phosphate + H2O (R01911, EC 3.1.3.74). Catalysed by pyridoxal phosphate phosphatase PHOSPHO2: 113505595.
  Pyridoxamine phosphate => Pyridoxal phosphate. Pyridoxamine phosphate + H2O + Oxygen <=> Pyridoxal phosphate + Ammonia + Hydrogen peroxide (R00277, EC 1.4.3.5). Catalysed by pyridoxamine 5'-phosphate oxidase: Pnpo.
  Pyridoxamine <=> Pyridoxal. Pyridoxamine + H2O + Oxygen <=> Pyridoxal + Ammonia + Hydrogen peroxide (R01710, EC 1.4.3.5). Catalysed by pyridoxamine 5'-phosphate oxidase: Pnpo.
  Pyridoxamine => Pyridoxamine phosphate. ATP + Pyridoxamine <=> ADP + Pyridoxamine phosphate (R02493, EC 2.7.1.35). Catalysed by pyridoxine kinase: Pdxk.
  Pyridoxamine phosphate => Pyridoxamine. Pyridoxamine + Orthophosphate <=> Pyridoxamine phosphate + H2O (R02494, EC 3.1.3.74). Catalysed by pyridoxal phosphate phosphatase PHOSPHO2: 113505595.
